Organism: Shewanella atlantica. Proteins placed by automatic annotation (unreviewed entries).

Member: apolipoprotein N-acyltransferase (EC 2.3.1.269). Genes: lnt (EKG39_21630, A0A431VU09)
  N-terminal S-1,2-diacyl-sn-glyceryl-L-cysteinyl-[lipoprotein] + a glycerophospholipid = N-acyl-S-1,2-diacyl-sn-glyceryl-L-cysteinyl-[lipoprotein] + a 2-acyl-sn-glycero-3-phospholipid + H(+) [RHEA:48228]

Pathway: lipoprotein biosynthesis (N-acyl transfer) (protein modification) in Shewanella atlantica.
